UDP-alpha-D-glucuronate biosynthesis in Loktanella atrilutea

Class: Nucleotide-sugar biosynthesis. Proteins placed by automatic annotation (unreviewed entries).

Sub-pathway: UDP-alpha-D-glucuronate from UDP-alpha-D-glucose
Step 1 of 1: UDP-glucose 6-dehydrogenase (EC 1.1.1.22). Genes: SAMN05444339_11538 (A0A1M5EXA8)
  UDP-alpha-D-glucose + 2 NAD(+) + H2O = UDP-alpha-D-glucuronate + 2 NADH + 3 H(+) [RHEA:23596]
